# Glyoxylate and dicarboxylate metabolism - Halopseudomonas phragmitis
KEGG pathway ppha00630
Organism: Halopseudomonas phragmitis (Prokaryotes > Bacteria > other Gammaproteobacteria > Halopseudomonas)
The steps and any description are KEGG's general ones. This genome's genes are matched to them by orthology.
Only part of this genome's gene assignments is listed here.
Class: Metabolism > Carbohydrate metabolism

Reactions:
- Acetyl-CoA => Acetoacetyl-CoA. 2 Acetyl-CoA <=> CoA + Acetoacetyl-CoA (R00238, EC 2.3.1.9). Catalysed by acetyl-CoA C-acetyltransferase: BVH74_01995, BVH74_07915, BVH74_10995, BVH74_17605, BVH74_17635.
- 2-Phosphoglycolate => Glycolate. 2-Phosphoglycolate + H2O <=> Glycolate + Orthophosphate (R01334, EC 3.1.3.18). Catalysed by phosphoglycolate phosphatase: BVH74_06955, BVH74_13095.
- Glycine => L-Serine. 5,10-Methylenetetrahydrofolate + Glycine + H2O <=> Tetrahydrofolate + L-Serine (R00945, EC 2.1.2.1). Catalysed by glycine hydroxymethyltransferase: glyA (BVH74_00640).
- Glycine => Ammonia. Glycine + Tetrahydrofolate + NAD+ <=> 5,10-Methylenetetrahydrofolate + Ammonia + CO2 + NADH + H+ (R01221, EC 1.4.1.27). Catalysed by dihydrolipoyl dehydrogenase: BVH74_15775.
- (S)-Malate <=> Glyoxylate. (S)-Malate + CoA <=> Acetyl-CoA + H2O + Glyoxylate (R00472, EC 2.3.3.9). Catalysed by malate synthase: BVH74_07250.
- L-Glutamate => L-Glutamine. ATP + L-Glutamate + Ammonia <=> ADP + Orthophosphate + L-Glutamine (R00253, EC 6.3.1.2). Catalysed by glutamine synthetase: BVH74_01815, BVH74_14275.
- Acetate => Acetyl-CoA. ATP + Acetate + CoA <=> AMP + Diphosphate + Acetyl-CoA (R00235, EC 6.2.1.1). Catalysed by acetyl-CoA synthetase: BVH74_01990.
